A KEGG organism pathway
Organism: Butyricimonas faecalis (Prokaryotes > Bacteria > Bacteroidota > Butyricimonas)
Projected from a reference pathway through KEGG orthologs, so not all of it need apply to this organism.

Reactions
- L-Tryptophan => Indole. L-Tryptophan + H2O <=> Indole + Pyruvate + Ammonia (R00673, EC 4.1.99.1). Catalysed by tryptophanase: D8S85_05690.
- 3-Hydroxyanthranilate => Cinnavalininate. 2 3-Hydroxyanthranilate + 4 Oxygen <=> Cinnavalininate + 2 Superoxide + 2 Hydrogen peroxide + 2 H+ (R02670, EC 1.11.1.6). Catalysed by catalase: D8S85_09525.
- Indole-3-acetaldehyde => Indole-3-acetate. Indole-3-acetaldehyde + NAD+ + H2O <=> Indole-3-acetate + NADH + H+ (R02678, EC 1.2.1.3). Catalysed by aldehyde dehydrogenase (NAD+): D8S85_09550.
- 2-Oxoadipate => Glutaryl-CoA. 2-Oxoadipate + CoA + NAD+ <=> Glutaryl-CoA + CO2 + NADH + H+ (R01933, EC 1.2.1.-). Catalysed by dihydrolipoyl dehydrogenase: lpdA (D8S85_18150).
- Acetoacetyl-CoA => Acetyl-CoA. 2 Acetyl-CoA <=> CoA + Acetoacetyl-CoA (R00238, EC 2.3.1.9). Catalysed by acetyl-CoA C-acetyltransferase: D8S85_10260.
- 5-Hydroxyindoleacetaldehyde => 5-Hydroxyindoleacetate. 5-Hydroxyindoleacetaldehyde + NAD+ + H2O <=> 5-Hydroxyindoleacetate + H+ + NADH (R04903, EC 1.2.1.3). Catalysed by aldehyde dehydrogenase (NAD+): D8S85_09550.

This pathway is Tryptophan metabolism - Butyricimonas faecalis.
KEGG pathway buy00380
Class: Metabolism > Amino acid metabolism
